Purine nucleoside salvage in Pseudomonas silesiensis

Class: Purine metabolism. Proteins placed by automatic annotation (unreviewed entries).

Member: S-methyl-5'-thioinosine phosphorylase (EC 2.4.2.44). Genes: PMA3_08645 (A0A191YR24)
  S-methyl-5'-thioinosine + phosphate = 5-(methylsulfanyl)-alpha-D-ribose 1-phosphate + hypoxanthine [RHEA:30643]
